Chromatin organisation > post-translational histone modification > histone lysine methylation > class-I histone methyltransferase activities > PRC2 histone methylation complex > associated protein factors > chromatin-silencing modulator (BLI)
Solanum lycopersicum, MapMan bin assignment (PLAZA 5.0)

Identifier: 12.3.3.2.1.2.3
Parent bin: Chromatin organisation > post-translational histone modification > histone lysine methylation > class-I histone methyltransferase activities > PRC2 histone methylation complex > associated protein factors

Genes assigned to this bin (2):
- LOC101249494 (protein BLISTER)
- LOC101265716 (protein BLISTER-like)
